Multi-process regulation > SnRK1-kinase regulatory system > SnRK1 protein kinase complex > regulatory subunit betagamma
Chara braunii, MapMan bin assignment (PLAZA 5.0)

Identifier: 27.3.1.4
Parent bin: Multi-process regulation > SnRK1-kinase regulatory system > SnRK1 protein kinase complex

Genes assigned to this bin (1):
- CBR_g22060
